UDP-N-acetyl-alpha-D-glucosamine biosynthesis in Legionella septentrionalis

Class: Nucleotide-sugar biosynthesis. Proteins placed by automatic annotation (unreviewed entries).

Sub-pathway: UDP-N-acetyl-alpha-D-glucosamine from N-acetyl-alpha-D-glucosamine 1-phosphate
Step 1 of 1: UDP-N-acetylglucosamine diphosphorylase (EC 2.7.7.23); glucosamine-1-phosphate N-acetyltransferase (EC 2.3.1.157). Genes: glmU (EKM59_04525, A0A3S0V5N8)
  N-acetyl-alpha-D-glucosamine 1-phosphate + UTP + H(+) = UDP-N-acetyl-alpha-D-glucosamine + diphosphate [RHEA:13509]
  alpha-D-glucosamine 1-phosphate + acetyl-CoA = N-acetyl-alpha-D-glucosamine 1-phosphate + CoA + H(+) [RHEA:13725]
